Clusters of the STRING functional association network
Organism: Ustilaginoidea virens

Kinesin motor, catalytic domain. ATPase., and Condensin complex: UV8b_7498, UV8b_7672, UV8b_8018, UV8b_5865, UV8b_5472, UV8b_5997, UV8b_4911, UV8b_4121, UV8b_5292, UV8b_5743, UV8b_3842, UV8b_4704, UV8b_4473, UV8b_4543, UV8b_5028, UV8b_3874, UV8b_2292, UV8b_2447, UV8b_1297, UV8b_2155
Condensin complex, and Ndc80 complex: UV8b_7672, UV8b_5865, UV8b_5472, UV8b_4911, UV8b_5743, UV8b_4473, UV8b_5028, UV8b_3874, UV8b_1297, UV8b_2155
Ndc80 complex, and Spindle pole body duplication: UV8b_5865, UV8b_4911, UV8b_4473, UV8b_5028, UV8b_1297
Condensin complex: UV8b_7672, UV8b_5472, UV8b_5743, UV8b_3874, UV8b_2155
Kinesin motor, catalytic domain. ATPase.: UV8b_7498, UV8b_8018, UV8b_5997, UV8b_5292, UV8b_3842, UV8b_4543, UV8b_2292
Sister chromatid cohesion, and Smc5-Smc6 complex: UV8b_8409, UV8b_6324, UV8b_8241, UV8b_7889, UV8b_7451, UV8b_5936, UV8b_4481, UV8b_5311, UV8b_4305, UV8b_2441, UV8b_2486, UV8b_1787, UV8b_1644, UV8b_2003, UV8b_2040, UV8b_2815, UV8b_2041, UV8b_352, UV8b_1726
Cohesin complex, and Cohesin loading: UV8b_7889, UV8b_7451, UV8b_4305, UV8b_2441, UV8b_2003, UV8b_2040, UV8b_2815, UV8b_2041, UV8b_352, UV8b_1726
Cohesin complex: UV8b_4305, UV8b_2441, UV8b_2815, UV8b_2041, UV8b_352
Smc5-Smc6 complex: UV8b_6324, UV8b_5936, UV8b_2486, UV8b_1787, UV8b_1644
Mixed, incl. Ino80 complex, and ATP-dependent chromatin remodeler activity: UV8b_7845, UV8b_7467, UV8b_7283, UV8b_6864, UV8b_6591, UV8b_8106, UV8b_7652, UV8b_7290, UV8b_4726, UV8b_6687, UV8b_6139, UV8b_6529, UV8b_6419, UV8b_5741, UV8b_5742, UV8b_3965, UV8b_6520, UV8b_6530, UV8b_6104, UV8b_5127, UV8b_4633, UV8b_3857, UV8b_4587, UV8b_2831, UV8b_4365, UV8b_4599, UV8b_2541, UV8b_4337, UV8b_4115, UV8b_4145, UV8b_1435, UV8b_2344, UV8b_311, UV8b_2539, UV8b_1930, UV8b_1652, UV8b_313, UV8b_519, UV8b_500
Mixed, incl. Ino80 complex, and ATP-dependent chromatin remodeler activity: UV8b_7845, UV8b_7467, UV8b_7283, UV8b_6864, UV8b_6591, UV8b_8106, UV8b_7652, UV8b_7290, UV8b_4726, UV8b_6687, UV8b_6139, UV8b_6419, UV8b_5741, UV8b_5742, UV8b_3965, UV8b_6520, UV8b_6104, UV8b_5127, UV8b_4633, UV8b_3857, UV8b_4587, UV8b_2831, UV8b_4365, UV8b_4599, UV8b_4337, UV8b_4115, UV8b_4145, UV8b_1435, UV8b_2344, UV8b_311, UV8b_1930, UV8b_313, UV8b_519, UV8b_500
Mixed, incl. Ino80 complex, and ATP-dependent chromatin remodeler activity: UV8b_7845, UV8b_7467, UV8b_7283, UV8b_6864, UV8b_8106, UV8b_7652, UV8b_7290, UV8b_4726, UV8b_6687, UV8b_6139, UV8b_6419, UV8b_5741, UV8b_5742, UV8b_3965, UV8b_6520, UV8b_6104, UV8b_5127, UV8b_4633, UV8b_3857, UV8b_4587, UV8b_2831, UV8b_4365, UV8b_4599, UV8b_4337, UV8b_4145, UV8b_2344, UV8b_311, UV8b_1930, UV8b_313
Mixed, incl. Ino80 complex, and DNA binding, bending: UV8b_7845, UV8b_7467, UV8b_7283, UV8b_8106, UV8b_7652, UV8b_4726, UV8b_6687, UV8b_6139, UV8b_6419, UV8b_5741, UV8b_5742, UV8b_3965, UV8b_6104, UV8b_5127, UV8b_4633, UV8b_4587, UV8b_2831, UV8b_4599, UV8b_4337, UV8b_4145, UV8b_311, UV8b_1930, UV8b_313
Ino80 complex, and Actin family: UV8b_7845, UV8b_7283, UV8b_7652, UV8b_6419, UV8b_6104, UV8b_4587, UV8b_2831, UV8b_4599, UV8b_311, UV8b_1930, UV8b_313
Actin family, and Ino80 complex: UV8b_7845, UV8b_7652, UV8b_6104, UV8b_2831, UV8b_4599
Mixed, incl. DNA binding, bending, and SHREC complex: UV8b_7467, UV8b_8106, UV8b_4726, UV8b_6687, UV8b_6139, UV8b_5741, UV8b_5742, UV8b_3965, UV8b_4633, UV8b_4145
DNA binding, bending, and SHREC complex: UV8b_7467, UV8b_8106, UV8b_5741, UV8b_5742, UV8b_4145
ATP-dependent chromatin remodeler activity, and Chromatin remodeling: UV8b_6864, UV8b_7290, UV8b_6520, UV8b_3857, UV8b_4365, UV8b_2344
H4 histone acetyltransferase complex, and Basal transcription factors: UV8b_6944, UV8b_8231, UV8b_7730, UV8b_8283, UV8b_7989, UV8b_7994, UV8b_7448, UV8b_5260, UV8b_5761, UV8b_5570, UV8b_3866, UV8b_5261, UV8b_6064, UV8b_5572, UV8b_5381, UV8b_2525, UV8b_2971, UV8b_3338, UV8b_3279, UV8b_2128, UV8b_2133, UV8b_3897, UV8b_1287, UV8b_1390, UV8b_1540, UV8b_2398, UV8b_1348, UV8b_778, UV8b_1801, UV8b_665, UV8b_705, UV8b_113, UV8b_279, UV8b_691
Mixed, incl. H4 histone acetyltransferase complex, and Inhibitor of growth proteins N-terminal histone-binding: UV8b_8231, UV8b_7730, UV8b_8283, UV8b_7989, UV8b_7994, UV8b_7448, UV8b_5260, UV8b_5761, UV8b_5570, UV8b_3866, UV8b_5261, UV8b_6064, UV8b_5381, UV8b_2971, UV8b_3338, UV8b_3279, UV8b_2128, UV8b_2133, UV8b_3897, UV8b_1287, UV8b_1390, UV8b_1540, UV8b_2398, UV8b_778, UV8b_1801, UV8b_665, UV8b_705, UV8b_113
H4 histone acetyltransferase complex, and Swr1 complex: UV8b_8231, UV8b_7730, UV8b_5260, UV8b_3866, UV8b_5261, UV8b_6064, UV8b_3279, UV8b_2128, UV8b_2133, UV8b_3897, UV8b_1287, UV8b_1390, UV8b_1540, UV8b_2398, UV8b_778, UV8b_1801, UV8b_665, UV8b_705
H4 histone acetyltransferase complex, and Swr1 complex: UV8b_8231, UV8b_7730, UV8b_3866, UV8b_5261, UV8b_6064, UV8b_3279, UV8b_2128, UV8b_1390, UV8b_1540, UV8b_665, UV8b_705
R2TP complex, and Swr1 complex: UV8b_8231, UV8b_3866, UV8b_6064, UV8b_1540, UV8b_665, UV8b_705
H4 histone acetyltransferase complex, and Phenotypic switching: UV8b_5260, UV8b_2133, UV8b_3897, UV8b_1287, UV8b_2398, UV8b_778
H3 histone acetyltransferase complex, and Inhibitor of growth proteins N-terminal histone-binding: UV8b_7989, UV8b_7994, UV8b_7448, UV8b_5570, UV8b_3338
Mixed, incl. PKMTs methylate histone lysines, and Nucleosome: UV8b_8324, UV8b_7038, UV8b_6807, UV8b_7154, UV8b_8325, UV8b_6980, UV8b_6501, UV8b_6798, UV8b_6421, UV8b_7804, UV8b_8293, UV8b_7535, UV8b_5995, UV8b_7055, UV8b_5693, UV8b_6971, UV8b_5527, UV8b_5254, UV8b_6686, UV8b_6691, UV8b_4476, UV8b_6190, UV8b_5555, UV8b_3940, UV8b_5651, UV8b_5171, UV8b_5380, UV8b_5197, UV8b_5934, UV8b_4953, UV8b_5818, UV8b_3817, UV8b_4674, UV8b_2751, UV8b_4474, UV8b_4534, UV8b_4154, UV8b_2857, UV8b_4475, UV8b_3337, UV8b_4422, UV8b_3200, UV8b_2168, UV8b_1242, UV8b_2913, UV8b_2159, UV8b_1774, UV8b_914, UV8b_2885, UV8b_1309, UV8b_412, UV8b_1671, UV8b_680, UV8b_1266, UV8b_303, UV8b_942, UV8b_473, UV8b_1027, UV8b_561, UV8b_135
Mixed, incl. PKMTs methylate histone lysines, and Nucleosome: UV8b_8324, UV8b_7038, UV8b_6807, UV8b_7154, UV8b_8325, UV8b_6980, UV8b_6501, UV8b_6798, UV8b_6421, UV8b_7804, UV8b_8293, UV8b_7535, UV8b_5995, UV8b_7055, UV8b_5693, UV8b_5527, UV8b_5254, UV8b_6686, UV8b_6691, UV8b_4476, UV8b_3940, UV8b_5651, UV8b_5171, UV8b_5380, UV8b_5197, UV8b_5934, UV8b_4953, UV8b_5818, UV8b_3817, UV8b_4674, UV8b_2751, UV8b_4474, UV8b_4534, UV8b_4154, UV8b_2857, UV8b_4475, UV8b_3337, UV8b_4422, UV8b_3200, UV8b_2168, UV8b_1242, UV8b_2913, UV8b_2159, UV8b_1774, UV8b_914, UV8b_2885, UV8b_1309, UV8b_412, UV8b_680, UV8b_303, UV8b_942, UV8b_473, UV8b_1027, UV8b_561, UV8b_135
Mixed, incl. PKMTs methylate histone lysines, and Nucleosome: UV8b_8324, UV8b_7038, UV8b_6807, UV8b_7154, UV8b_8325, UV8b_6980, UV8b_6501, UV8b_6421, UV8b_7804, UV8b_8293, UV8b_7535, UV8b_5995, UV8b_7055, UV8b_5693, UV8b_5527, UV8b_6691, UV8b_4476, UV8b_3940, UV8b_5651, UV8b_5171, UV8b_5380, UV8b_5197, UV8b_5934, UV8b_5818, UV8b_3817, UV8b_4674, UV8b_2751, UV8b_4474, UV8b_4534, UV8b_4154, UV8b_4475, UV8b_3337, UV8b_4422, UV8b_3200, UV8b_2168, UV8b_1242, UV8b_2913, UV8b_2159, UV8b_1774, UV8b_914, UV8b_2885, UV8b_1309, UV8b_680, UV8b_303, UV8b_942, UV8b_473, UV8b_1027, UV8b_561, UV8b_135
Mixed, incl. PKMTs methylate histone lysines, and Nucleosome: UV8b_8324, UV8b_6807, UV8b_7154, UV8b_8325, UV8b_6501, UV8b_6421, UV8b_7804, UV8b_8293, UV8b_7535, UV8b_5995, UV8b_5693, UV8b_5527, UV8b_4476, UV8b_3940, UV8b_5651, UV8b_5171, UV8b_5380, UV8b_5197, UV8b_5934, UV8b_5818, UV8b_3817, UV8b_4674, UV8b_2751, UV8b_4474, UV8b_4534, UV8b_4154, UV8b_4475, UV8b_3337, UV8b_4422, UV8b_3200, UV8b_2168, UV8b_1242, UV8b_2913, UV8b_2159, UV8b_1774, UV8b_914, UV8b_2885, UV8b_1309, UV8b_680, UV8b_942, UV8b_473, UV8b_1027, UV8b_561, UV8b_135
PKMTs methylate histone lysines, and Nucleosome core: UV8b_8324, UV8b_6807, UV8b_7154, UV8b_8325, UV8b_6501, UV8b_6421, UV8b_7804, UV8b_7535, UV8b_5995, UV8b_5693, UV8b_5527, UV8b_3940, UV8b_5651, UV8b_5171, UV8b_5380, UV8b_5197, UV8b_5934, UV8b_5818, UV8b_3817, UV8b_4674, UV8b_2751, UV8b_3337, UV8b_4422, UV8b_3200, UV8b_2168, UV8b_1242, UV8b_2913, UV8b_2159, UV8b_914, UV8b_2885, UV8b_1309, UV8b_680, UV8b_942, UV8b_473, UV8b_1027, UV8b_135
Histone methylation, and Nucleosome core: UV8b_8324, UV8b_6807, UV8b_7154, UV8b_8325, UV8b_7804, UV8b_7535, UV8b_5995, UV8b_5693, UV8b_3940, UV8b_5651, UV8b_5171, UV8b_5380, UV8b_5934, UV8b_3817, UV8b_4674, UV8b_4422, UV8b_3200, UV8b_2168, UV8b_1242, UV8b_2913, UV8b_2159, UV8b_914, UV8b_2885, UV8b_1309, UV8b_942, UV8b_473, UV8b_1027, UV8b_135
Mixed, incl. Histone methyltransferase complex, and Nucleosome core: UV8b_8324, UV8b_6807, UV8b_7154, UV8b_8325, UV8b_7804, UV8b_7535, UV8b_5651, UV8b_5171, UV8b_5380, UV8b_5934, UV8b_4422, UV8b_3200, UV8b_2168, UV8b_1242, UV8b_2913, UV8b_2159, UV8b_914, UV8b_1309, UV8b_942, UV8b_473, UV8b_1027, UV8b_135
Mixed, incl. Nucleosome core, and Histone demethylase activity: UV8b_8324, UV8b_8325, UV8b_7804, UV8b_7535, UV8b_3200, UV8b_2168, UV8b_1242, UV8b_2159, UV8b_914, UV8b_1309, UV8b_473, UV8b_135
Nucleosome core: UV8b_8324, UV8b_8325, UV8b_7804, UV8b_7535, UV8b_1309
Set1C/COMPASS complex: UV8b_6807, UV8b_7154, UV8b_5934, UV8b_4422, UV8b_942
Mixed, incl. Chromatin organization modifier domain, and Cysteine-rich motif following a subset of SET domains: UV8b_6421, UV8b_5527, UV8b_5197, UV8b_5818, UV8b_2751, UV8b_680
Histone deacetylation, and Rpd3L-Expanded complex: UV8b_6818, UV8b_6710, UV8b_7913, UV8b_6771, UV8b_6693, UV8b_5994, UV8b_1424, UV8b_1439, UV8b_2048, UV8b_2973, UV8b_1834, UV8b_558, UV8b_1729, UV8b_1730, UV8b_2081, UV8b_2116, UV8b_292, UV8b_1473
Sin3-type complex, and Sds3-like: UV8b_6818, UV8b_6710, UV8b_1424, UV8b_1439, UV8b_2048, UV8b_2973, UV8b_1834, UV8b_558, UV8b_1729, UV8b_1730, UV8b_2081, UV8b_2116
Histone deacetylation: UV8b_6710, UV8b_2973, UV8b_558, UV8b_1729, UV8b_1730, UV8b_2081, UV8b_2116
Negative regulation of chromatin organization, and Sds3-like: UV8b_6818, UV8b_1424, UV8b_1439, UV8b_2048, UV8b_1834
